Organism: Capsicum annuum
Source: MapMan bin assignment (PLAZA 5.0)

Genes assigned to this bin (1):
- CAN.G311.108

MapMan bin: Photosynthesis > photophosphorylation > photosystem II > repair and reassembly cycle > protease (FtsH1/5)
Identifier: 1.1.1.4.1
Parent bin: Photosynthesis > photophosphorylation > photosystem II > repair and reassembly cycle
